L-leucine biosynthesis in Xenorhabdus eapokensis

Class: Amino-acid biosynthesis. Proteins placed by automatic annotation (unreviewed entries).

Sub-pathway: L-leucine from 3-methyl-2-oxobutanoate
Step 1 of 4: 2-isopropylmalate synthase (EC 2.3.3.13). Genes: leuA (Xedl_01291, A0A1Q5TS80)
  3-methyl-2-oxobutanoate + acetyl-CoA + H2O = (2S)-2-isopropylmalate + CoA + H(+) [RHEA:21524]
Step 3 of 4: 3-isopropylmalate dehydrogenase (EC 1.1.1.85). Genes: leuB (Xedl_01290, A0A1Q5TS83)
  (2R,3S)-3-isopropylmalate + NAD(+) = 4-methyl-2-oxopentanoate + CO2 + NADH [RHEA:32271]
Step 4 of 4: branched-chain-amino-acid transaminase (EC 2.6.1.42). Genes: ilvE (Xedl_01040, A0A1Q5TWV4)
  L-leucine + 2-oxoglutarate = 4-methyl-2-oxopentanoate + L-glutamate [RHEA:18321]
  L-valine + 2-oxoglutarate = 3-methyl-2-oxobutanoate + L-glutamate [RHEA:24813]
  L-isoleucine + 2-oxoglutarate = (S)-3-methyl-2-oxopentanoate + L-glutamate [RHEA:24801]
